Selenocysteinyl-tRNA(Sec) biosynthesis in Brevibacillus nitrificans

Class: Aminoacyl-tRNA biosynthesis. Proteins placed by automatic annotation (unreviewed entries).

Sub-pathway: L-seryl-tRNA(Sec) from L-serine and tRNA(Sec)
Step 1 of 1: serine--tRNA ligase (EC 6.1.1.11). Genes: serS (EDM59_12475, A0A3M8DCS7)
  tRNA(Sec) + L-serine + ATP = L-seryl-tRNA(Sec) + AMP + diphosphate + H(+) [RHEA:42580]
  tRNA(Ser) + L-serine + ATP = L-seryl-tRNA(Ser) + AMP + diphosphate + H(+) [RHEA:12292]
